Organism: Gossypium hirsutum
Source: MapMan bin assignment (PLAZA 5.0)

Genes assigned to this bin (2):
- Gohir.A05G016750
- Gohir.D05G017700

MapMan bin: Cell cycle organisation > DNA replication > telomere replication > telomere integrity maintenance complex > component CTC1
Identifier: 13.2.5.2.3
Parent bin: Cell cycle organisation > DNA replication > telomere replication > telomere integrity maintenance complex
